Guanine degradation in Nipponia nippon

Class: Purine metabolism. Proteins placed by automatic annotation (unreviewed entries).

Sub-pathway: xanthine from guanine
Step 1 of 1: guanine deaminase (EC 3.5.4.3). Genes: Y956_14681 (A0A091VX80)
  guanine + H2O + H(+) = xanthine + NH4(+) [RHEA:14665]
